Organism: Punica granatum
Source: MapMan bin assignment (PLAZA 5.0)

Genes assigned to this bin (1):
- PGR142G1883

MapMan bin: Protein biosynthesis > translation elongation > eEF1 aminoacyl-tRNA binding factor activity > eEF1B eEF1A-GDP-recycling complex > component eEF1B-gamma
Identifier: 17.5.1.2.2
Parent bin: Protein biosynthesis > translation elongation > eEF1 aminoacyl-tRNA binding factor activity > eEF1B eEF1A-GDP-recycling complex
